Creatine biosynthesis in Monopterus albus

Class: Amine and polyamine biosynthesis. Proteins placed by automatic annotation (unreviewed entries).

Sub-pathway: creatine from L-arginine and glycine
Step 1 of 2: glycine amidinotransferase (EC 2.1.4.1). Genes: ENSMALG00000011391.1 (A0A3Q3QN71)
  L-arginine + glycine = guanidinoacetate + L-ornithine [RHEA:13201]
Step 2 of 2: guanidinoacetate N-methyltransferase (EC 2.1.1.2). Genes: ENSMALG00000018643.1 (A0A3Q3K0K8)
  guanidinoacetate + S-adenosyl-L-methionine = creatine + S-adenosyl-L-homocysteine + H(+) [RHEA:10656]
